DTTP biosynthesis in Nocardioides guangzhouensis

Class: Pyrimidine metabolism. Proteins placed by automatic annotation (unreviewed entries).

Member: thymidylate synthase (EC 2.1.1.45). Genes: thyA (EKO23_19985, A0A4Q4Z804)
  dUMP + (6R)-5,10-methylene-5,6,7,8-tetrahydrofolate = 7,8-dihydrofolate + dTMP [RHEA:12104]
